Propanoate metabolism in Neisseria brasiliensis
Subsystem of 2666100.4 (emmamglass/ProbioticsAndWomensHealth), a genome-scale metabolic model of Neisseria brasiliensis. It holds 6 reactions and 8 genes.
The model file names no subsystems; reactions are grouped by the subsystem or pathway that their identifiers have in BiGG, VMH, KEGG or MetaCyc, so a group may be only a fragment of its pathway.
The model names genes by KEGG entries, such as nbl:GJV52_10040. These are probably homologs, not this organism's own genes.

1. 2-Oxobutanoate formate lyase (rxn35425_c), EC 2.3.1.-, 2.3.1.54
   2-Oxobutyrate + CoA ⇌ Propionyl-CoA + Formate  (cytosol)
   Genes: nbl:GJV52_10040 or salg:BS332_16400

2. PTAALT-RXN (rxn28107_c), EC 2.3.1.-, 2.3.1.222, 2.3.1.8
   Phosphate + Propionyl-CoA ⇌ Propionyl phosphate + CoA  (cytosol)
   Genes: nbl:GJV52_01800

3. ATP:propanoate phosphotransferase (rxn28091_c), EC 2.7.2.1, 2.7.2.15
   Propionate + ATP ⇌ ADP + Propionyl phosphate  (cytosol)
   Genes: nbl:GJV52_01405 or achr:C2U31_11105

4. Propanoyl-Coa:Oxaloacetate C-Propanoyltransferase (rxn32739_c), EC 2.3.3.5, 4.1.3.31
   H2O + Oxaloacetate + Propionyl-CoA → 2-Methylcitrate + CoA + H+  (cytosol)
   Genes: nbl:GJV52_08385

5. 2-Methylisocitrate Dehydratase (rxn33789_c), EC 4.2.1.99
   cis-2-Methylaconitate + H2O ⇌ Methylisocitrate  (cytosol)
   Genes: nbl:GJV52_01205

6. (2S,3R)-3-Hydroxybutane-1,2,3-tricarboxylate pyruvate-lyase (rxn31866_c), EC 4.1.3.30
   Methylisocitrate ⇌ Pyruvate + Succinate  (cytosol)
   Genes: nbl:GJV52_08380